UMP biosynthesis via de novo pathway in Cohnella endophytica

Class: Pyrimidine metabolism. Proteins placed by automatic annotation (unreviewed entries).

Sub-pathway: (S)-dihydroorotate from bicarbonate
Step 1 of 3: carbamoyl-phosphate synthase (glutamine-hydrolyzing) (EC 6.3.5.5); glutaminase (EC 3.5.1.2). Genes: carA (D7Z26_08785, A0A494XXK0)
  hydrogencarbonate + L-glutamine + 2 ATP + H2O = carbamoyl phosphate + L-glutamate + 2 ADP + phosphate + 2 H(+) [RHEA:18633]
  L-glutamine + H2O = L-glutamate + NH4(+) [RHEA:15889]
Step 1 of 3: carbamoyl-phosphate synthase (glutamine-hydrolyzing) (EC 6.3.5.5); carbamoyl-phosphate synthase (ammonia) (EC 6.3.4.16). Genes: carB (D7Z26_08790, A0A494XXJ7)
  hydrogencarbonate + L-glutamine + 2 ATP + H2O = carbamoyl phosphate + L-glutamate + 2 ADP + phosphate + 2 H(+) [RHEA:18633]
  hydrogencarbonate + NH4(+) + 2 ATP = carbamoyl phosphate + 2 ADP + phosphate + 2 H(+) [RHEA:18029]
Step 2 of 3: aspartate carbamoyltransferase (EC 2.1.3.2). Genes: pyrB (D7Z26_18480, A0A494XP40)
  carbamoyl phosphate + L-aspartate = N-carbamoyl-L-aspartate + phosphate + H(+) [RHEA:20013]
Step 3 of 3: dihydroorotase (EC 3.5.2.3). Genes: pyrC (D7Z26_08780, A0A494Y1N4)
  (S)-dihydroorotate + H2O = N-carbamoyl-L-aspartate + H(+) [RHEA:24296]

Sub-pathway: orotate from (S)-dihydroorotate (quinone route)
Step 1 of 1: dihydroorotate dehydrogenase (quinone) (EC 1.3.5.2); dihydroorotate dehydrogenase (NAD(+)) (EC 1.3.1.14). Genes: pyrD (D7Z26_13235, A0A494XUM3)
  (S)-dihydroorotate + a quinone = orotate + a quinol [RHEA:30187]
  (S)-dihydroorotate + NAD(+) = orotate + NADH + H(+) [RHEA:13513]

Sub-pathway: UMP from orotate
Step 1 of 2: orotate phosphoribosyltransferase (EC 2.4.2.10). Genes: pyrE (D7Z26_08800, A0A494XXJ3)
  orotidine 5'-phosphate + diphosphate = orotate + 5-phospho-alpha-D-ribose 1-diphosphate [RHEA:10380]
Step 2 of 2: orotidine-5'-phosphate decarboxylase (EC 4.1.1.23). Genes: pyrF (D7Z26_08795, A0A494Y4S4)
  orotidine 5'-phosphate + H(+) = UMP + CO2 [RHEA:11596]
